Thiamine diphosphate biosynthesis in Corynebacterium callunae DSM 20147

Class: Cofactor biosynthesis. Proteins placed by automatic annotation (unreviewed entries).

Sub-pathway: 4-methyl-5-(2-phosphoethyl)-thiazole from 5-(2-hydroxyethyl)-4-methylthiazole
Step 1 of 1: hydroxyethylthiazole kinase (EC 2.7.1.50). Genes: thiM (H924_06715, M1UU41)
  5-(2-hydroxyethyl)-4-methylthiazole + ATP = 4-methyl-5-(2-phosphooxyethyl)-thiazole + ADP + H(+) [RHEA:24212]

Sub-pathway: thiamine phosphate from 4-amino-2-methyl-5-diphosphomethylpyrimidine and 4-methyl-5-(2-phosphoethyl)-thiazole
Step 1 of 1: thiamine phosphate synthase (EC 2.5.1.3); hydroxymethylpyrimidine kinase (EC 2.7.1.49); phosphooxymethylpyrimidine kinase (EC 2.7.4.7). Genes: thiE (H924_06710, M1TR40)
  2-[(2R,5Z)-2-carboxy-4-methylthiazol-5(2H)-ylidene]ethyl phosphate + 4-amino-2-methyl-5-(diphosphooxymethyl)pyrimidine + 2 H(+) = thiamine phosphate + CO2 + diphosphate [RHEA:47844]
  4-methyl-5-(2-phosphooxyethyl)-thiazole + 4-amino-2-methyl-5-(diphosphooxymethyl)pyrimidine + H(+) = thiamine phosphate + diphosphate [RHEA:22328]
  2-(2-carboxy-4-methylthiazol-5-yl)ethyl phosphate + 4-amino-2-methyl-5-(diphosphooxymethyl)pyrimidine + 2 H(+) = thiamine phosphate + CO2 + diphosphate [RHEA:47848]
  4-amino-5-hydroxymethyl-2-methylpyrimidine + ATP = 4-amino-2-methyl-5-(phosphooxymethyl)pyrimidine + ADP + H(+) [RHEA:23096]
  4-amino-2-methyl-5-(phosphooxymethyl)pyrimidine + ATP = 4-amino-2-methyl-5-(diphosphooxymethyl)pyrimidine + ADP [RHEA:19893]
Step 1 of 1: thiamine phosphate synthase (EC 2.5.1.3). Genes: thiE (H924_08620, M1UUX0)
  2-(2-carboxy-4-methylthiazol-5-yl)ethyl phosphate + 4-amino-2-methyl-5-(diphosphooxymethyl)pyrimidine + 2 H(+) = thiamine phosphate + CO2 + diphosphate [RHEA:47848]
  4-methyl-5-(2-phosphooxyethyl)-thiazole + 4-amino-2-methyl-5-(diphosphooxymethyl)pyrimidine + H(+) = thiamine phosphate + diphosphate [RHEA:22328]
  2-[(2R,5Z)-2-carboxy-4-methylthiazol-5(2H)-ylidene]ethyl phosphate + 4-amino-2-methyl-5-(diphosphooxymethyl)pyrimidine + 2 H(+) = thiamine phosphate + CO2 + diphosphate [RHEA:47844]
Step 1 of 1: thiamine phosphate synthase (EC 2.5.1.3); hydroxymethylpyrimidine kinase (EC 2.7.1.49); phosphooxymethylpyrimidine kinase (EC 2.7.4.7). Genes: H924_12890 (M1UWF5)
  2-(2-carboxy-4-methylthiazol-5-yl)ethyl phosphate + 4-amino-2-methyl-5-(diphosphooxymethyl)pyrimidine + 2 H(+) = thiamine phosphate + CO2 + diphosphate [RHEA:47848]
  4-methyl-5-(2-phosphooxyethyl)-thiazole + 4-amino-2-methyl-5-(diphosphooxymethyl)pyrimidine + H(+) = thiamine phosphate + diphosphate [RHEA:22328]
  2-[(2R,5Z)-2-carboxy-4-methylthiazol-5(2H)-ylidene]ethyl phosphate + 4-amino-2-methyl-5-(diphosphooxymethyl)pyrimidine + 2 H(+) = thiamine phosphate + CO2 + diphosphate [RHEA:47844]
  4-amino-5-hydroxymethyl-2-methylpyrimidine + ATP = 4-amino-2-methyl-5-(phosphooxymethyl)pyrimidine + ADP + H(+) [RHEA:23096]
  4-amino-2-methyl-5-(phosphooxymethyl)pyrimidine + ATP = 4-amino-2-methyl-5-(diphosphooxymethyl)pyrimidine + ADP [RHEA:19893]

Sub-pathway: thiamine diphosphate from thiamine phosphate
Step 1 of 1: thiamine-phosphate kinase (EC 2.7.4.16). Genes: thiL (H924_06125, M1UKY6)
  thiamine phosphate + ATP = thiamine diphosphate + ADP [RHEA:15913]

Not placed at a step:
Member: glycine oxidase (EC 1.4.3.19). Genes: H924_08625 (M1UZG5)
  glycine + O2 + H2O = glyoxylate + H2O2 + NH4(+) [RHEA:11532]
Member: phosphomethylpyrimidine synthase (EC 4.1.99.17). Genes: thiC (H924_06040, M1UTU1)
  5-amino-1-(5-phospho-beta-D-ribosyl)imidazole + S-adenosyl-L-methionine = 4-amino-2-methyl-5-(phosphooxymethyl)pyrimidine + CO + 5'-deoxyadenosine + formate + L-methionine + 3 H(+) [RHEA:24840]
Member: thiazole synthase (EC 2.8.1.10). Genes: thiG (H924_08635, M1UG03)
  [ThiS sulfur-carrier protein]-C-terminal-Gly-aminoethanethioate + 2-iminoacetate + 1-deoxy-D-xylulose 5-phosphate = [ThiS sulfur-carrier protein]-C-terminal Gly-Gly + 2-[(2R,5Z)-2-carboxy-4-methylthiazol-5(2H)-ylidene]ethyl phosphate + 2 H2O + H(+) [RHEA:26297]
